ADGRB1
Organism: Callithrix jacchus

Ligands in cell-cell communication lists:
C1QA: listed by ConnectomeDB2025; inferred from the human pair; PMID 32894219
C1QB: listed by ConnectomeDB2025; inferred from the human pair; PMID 32894219
C1QC: listed by ConnectomeDB2025; inferred from the human pair; PMID 32894219
RTN4R: listed by ConnectomeDB2025; inferred from the human pair; PMID 30477585, 34758294
RTN4RL1: listed by ConnectomeDB2025; inferred from the human pair; PMID 30477585, 34758294
RTN4RL2: listed by ConnectomeDB2025; inferred from the human pair; PMID 30477585, 34758294